One subsystem of EMBL GEMs Streptomyces pluripotens MUSC 135, a genome-scale metabolic model of Streptomyces pluripotens MUSC 135: 10 reactions and 9 genes.
The model file names no subsystems; reactions are grouped by the subsystem or pathway that their identifiers have in BiGG, VMH, KEGG or MetaCyc, so a group may be only a fragment of its pathway.

reaction | equation | compartment | EC | gene rule | PMID
Acyl Carrier Protein Synthase | CoA + H2O -> 2 H+ + Pantetheine 4'-phosphate + Adenosine 3',5'-bisphosphate | cytosol | 3.6.1.- | WP_078858900.1 | -
Futalosine synthase | Chorismate + H+ + IMP + Phosphoenolpyruvate -> CO2 + 2 Phosphate + Pyruvate + Futalosine | cytosol | - | WP_043404610.1 | -
Futalosine hydrolase | H2O + Futalosine -> Hypoxanthine + De-hypoxanthine futalosine | cytosol | 3.2.2.26 | WP_071659198.1 | -
Dehypoxanthinylfutalosine cyclase | 2 S-Adenosyl-L-methionine + 2 Flavodoxin reduced + De-hypoxanthine futalosine -> 2 5'-Deoxyadenosine + 2 Flavodoxin semi oxidized + 2 L-Methionine + Cyclic de-hypoxanthine futalosine | cytosol | - | WP_039651043.1 or WP_039651065.1 | -
1,4-dihydroxy-6-naphthoate synthase | Cyclic de-hypoxanthine futalosine -> 1,4-Dihydroxy-2-naphthoate + D-Glyceraldehyde | cytosol | - | WP_043404961.1 | -
Hydroxymethylpyrimidine kinase (CTP) | 4-Amino-5-hydroxymethyl-2-methylpyrimidine + CTP -> 4-Amino-2-methyl-5-phosphomethylpyrimidine + CDP + H+ | cytosol | - | WP_039656540.1 | -
Hydroxymethylpyrimidine kinase (UTP) | 4-Amino-5-hydroxymethyl-2-methylpyrimidine + UTP -> 4-Amino-2-methyl-5-phosphomethylpyrimidine + H+ + UDP | cytosol | - | WP_039656540.1 | -
Hydroxymethylpyrimidine kinase (GTP) | 4-Amino-5-hydroxymethyl-2-methylpyrimidine + GTP -> 4-Amino-2-methyl-5-phosphomethylpyrimidine + GDP + H+ | cytosol | - | WP_039656540.1 | -
2C-methyl-D-erythritol 2,4 cyclodiphosphate dehydratase | 2-C-methyl-D-erythritol 2,4-cyclodiphosphate + H+ + Ferredoxin (reduced form 4:2) -> 1-hydroxy-2-methyl-2-(E)-butenyl 4-diphosphate + H2O + Ferredoxin (oxidized form 4:2) | cytosol | - | WP_086083493.1 | -
Phosphopantothenate-cysteine ligase | D-4'-Phosphopantothenate + CTP + L-Cysteine -> N-((R)-4-Phosphopantothenoyl)-L-cysteine + CDP + H+ + Phosphate | cytosol | 6.3.2.5 | WP_043434080.1 | -

Genes: WP_078858900.1, WP_043404961.1, WP_039651043.1, WP_039651065.1, WP_071659198.1, WP_043404610.1, WP_039656540.1, WP_086083493.1, WP_043434080.1

Subsystem: Vitamins and Cofactor Biosynthesis